Pathway: DNA replication - Paraburkholderia phenoliruptrix
KEGG pathway bpx03030
Organism: Paraburkholderia phenoliruptrix (Prokaryotes > Bacteria > Betaproteobacteria > Paraburkholderia)
Derived from the reference map by orthology, which does not show that the pathway is active here.
Class: Genetic Information Processing > Replication and repair

[Genes]
BUPH_03275: DNA polymerase III subunit epsilon [K02342; EC 2.7.7.7]
BUPH_03087: DNA polymerase III subunit epsilon [K02342; EC 2.7.7.7]
BUPH_05224: DNA polymerase III subunit alpha [K02337; EC 2.7.7.7]
BUPH_02282: DNA polymerase III subunit gamma/tau [K02343; EC 2.7.7.7]
BUPH_02190: DNA polymerase III subunit delta' [K02341; EC 2.7.7.7]
BUPH_03550: DNA polymerase III subunit delta [K02340; EC 2.7.7.7]
BUPH_05440: DNA polymerase III subunit chi [K02339; EC 2.7.7.7]
BUPH_03919: DNA polymerase III subunit beta [K02338; EC 2.7.7.7]
BUPH_02319: replicative DNA helicase [K02314; EC 5.6.2.3]
BUPH_01525: DNA primase [K02316; EC 2.7.7.101]
BUPH_02450: single-strand DNA-binding protein [K03111]
BUPH_04974: single-strand DNA-binding protein [K03111]
BUPH_04223: single-strand DNA-binding protein [K03111]
BUPH_03086: ribonuclease HI [K03469; EC 3.1.26.4]
BUPH_02720: ribonuclease HII [K03470; EC 3.1.26.4]
BUPH_01512: DNA polymerase I [K02335; EC 2.7.7.7]
BUPH_02741: DNA ligase (NAD+) [K01972; EC 6.5.1.2]
